Propanoyl-CoA degradation in Bradyrhizobium forestalis

Class: Metabolic intermediate metabolism. Proteins placed by automatic annotation (unreviewed entries).

Sub-pathway: succinyl-CoA from propanoyl-CoA
Step 1 of 3: propionyl-CoA carboxylase (EC 6.4.1.3). Genes: CVM73_16670 (A0A2M8R8C0)
  propanoyl-CoA + hydrogencarbonate + ATP = (S)-methylmalonyl-CoA + ADP + phosphate + H(+) [RHEA:23720]
